One subsystem of Path2Models BMID000000141857, a genome-scale metabolic model of Exiguobacterium sp. (strain ATCC BAA-1283 / AT1b): 3 reactions and 3 genes.
The model assigns no subsystems; reactions are grouped by the KEGG pathway of their KEGG reaction, so a group may be only a fragment of its pathway. Arrows are two-way because the pipeline did not curate directions.

- H(+) + NADH(2-) + retinal <=> all-trans-retinol + NAD(+) in the intracellular. retinol:NAD+ oxidoreductase (EC 1.1.1.1, 1.1.1.105), encoded by EAT1b_1799. KEGG R02124.
- H(+) + retinal + NADPH <=> all-trans-retinol + NADP(+) in the intracellular. retinol: NADP+ oxidoreductase (EC 1.1.1.-, 1.1.1.105, 1.1.1.300), encoded by EAT1b_1799. KEGG R08379.
- H2O + all-trans-retinyl palmitate <=> H(+) + palmitate + all-trans-retinol in the intracellular. retinyl-palmitate palmitohydrolase (EC 3.1.1.-, 3.1.1.1, 3.1.1.13, 3.1.1.21, 3.1.1.3, 3.1.1.64), encoded by MetaCyc_GI4R_858_MONOMER or MetaCyc_GI4R_958_MONOMER. KEGG R02368.

Subsystem: Retinol metabolism